Pathway: Integrated stress response (ISR) signaling pathway - Streptomyces castrisilvae
KEGG pathway scat04156
Organism: Streptomyces castrisilvae (Prokaryotes > Bacteria > Actinomycetota > Streptomyces)
Projected from a reference pathway through KEGG orthologs, so not all of it need apply to this organism.
Only part of this genome's gene assignments is listed here.
Class: Cellular Processes > Cell growth and death

[Genes]
  dnaK (P8A18_15440): molecular chaperone DnaK [K04043]
  groL (P8A18_18820): chaperonin GroEL [K04077; EC 5.6.1.7]
  groL (P8A18_21125): chaperonin GroEL [K04077; EC 5.6.1.7]
